UMP biosynthesis via de novo pathway in Pedobacter frigiditerrae

Class: Pyrimidine metabolism. Proteins placed by automatic annotation (unreviewed entries).

Sub-pathway: (S)-dihydroorotate from bicarbonate
Step 1 of 3: carbamoyl-phosphate synthase (glutamine-hydrolyzing) (EC 6.3.5.5); glutaminase (EC 3.5.1.2). Genes: carA (EZ428_21020, A0A4R0MNZ1)
  hydrogencarbonate + L-glutamine + 2 ATP + H2O = carbamoyl phosphate + L-glutamate + 2 ADP + phosphate + 2 H(+) [RHEA:18633]
  L-glutamine + H2O = L-glutamate + NH4(+) [RHEA:15889]
Step 2 of 3: aspartate carbamoyltransferase (EC 2.1.3.2). Genes: pyrB (EZ428_17705, A0A4R0MS97)
  carbamoyl phosphate + L-aspartate = N-carbamoyl-L-aspartate + phosphate + H(+) [RHEA:20013]

Sub-pathway: orotate from (S)-dihydroorotate (quinone route)
Step 1 of 1: dihydroorotate dehydrogenase (quinone) (EC 1.3.5.2). Genes: pyrD (EZ428_17195, A0A4R0MR68)
  (S)-dihydroorotate + a quinone = orotate + a quinol [RHEA:30187]

Sub-pathway: UMP from orotate
Step 1 of 2: orotate phosphoribosyltransferase (EC 2.4.2.10). Genes: pyrE (EZ428_16495, A0A4R0MRF1)
  orotidine 5'-phosphate + diphosphate = orotate + 5-phospho-alpha-D-ribose 1-diphosphate [RHEA:10380]
Step 2 of 2: orotidine-5'-phosphate decarboxylase (EC 4.1.1.23). Genes: pyrF (EZ428_09625, A0A4R0MXI3)
  orotidine 5'-phosphate + H(+) = UMP + CO2 [RHEA:11596]
